Glycine biosynthesis in Cupriavidus lacunae

Class: Amino-acid biosynthesis. Proteins placed by automatic annotation (unreviewed entries).

Sub-pathway: glycine from L-serine
Step 1 of 1: glycine hydroxymethyltransferase (EC 2.1.2.1). Genes: glyA (DN412_15220, A0A370NV15), glyA (DN412_00555, A0A370P2L0)
  (6R)-5,10-methylene-5,6,7,8-tetrahydrofolate + glycine + H2O = (6S)-5,6,7,8-tetrahydrofolate + L-serine [RHEA:15481]
